Pathway: Vitamin digestion and absorption - Rhinolophus ferrumequinum (greater horseshoe bat)
KEGG pathway rfq04977
Organism: Rhinolophus ferrumequinum (greater horseshoe bat) (Eukaryotes > Animals > Mammals > Chiroptera)
Projected from a reference pathway through KEGG orthologs, so not all of it need apply to this organism.
Class: Organismal Systems > Digestive system

Vitamins are a diverse and chemically unrelated group of organic substances that share a common feature of being essential for normal health and well-being. They catalyze numerous biochemical reactions. Because humans and other mammals cannot synthesize these compounds (except for some synthesis of niacin), they must obtain them from exogenous sources via intestinal absorption. Vitamins are classified based on their solubility in water or fat. Most of the water-soluble vitamins are transported across the small intestinal membrane by carrier-mediated mechanisms, but vitamin B12, cobalamin, is transported by a receptor-mediated mechanism. Intestinal absorption of fat-soluble vitamins requires all of the processes needed for fat absorption. After digestion, these vitamins and the products of pancreatic hydrolysis of triglycerides (TG) are emulsified by bile salts to form mixed micelles which are taken up by intestinal enterocytes and incorporated into chylomicrons (CM). CM are then secreted into the lymphatic system, and finally moves into the plasma.

Interactions and regulation (reference wiring, genes placed by orthology)
  CUBN binds AMN.
  Cyanocobalamin/Methylcobalamin/Cobamide coenzyme binds the complex of CBLIF + CUBN.
  CBLIF binds Cyanocobalamin/Methylcobalamin/Cobamide coenzyme.
  CBLIF dissociates from Cyanocobalamin/Methylcobalamin/Cobamide coenzyme.
  Cyanocobalamin/Methylcobalamin/Cobamide coenzyme binds MMACHC.
  TCN2 binds Cyanocobalamin/Methylcobalamin/Cobamide coenzyme.
  Retinol binds RBP2.

Genes
  LRAT (117038411): lecithin retinol acyltransferase [K00678; EC 2.3.1.135]
  BTD (117037188): biotinidase isoform X1 [K01435; EC 3.5.1.12]
  ABCC1 (117019464): multidrug resistance-associated protein 1 isoform X1 [K05665; EC 7.6.2.3]
  ABCD4 (117023681): ATP-binding cassette sub-family D member 4 isoform X1 [K05678; EC 7.6.2.8]
  APOA1 (117029836): apolipoprotein A-I [K08757]
  APOA4 (117029592): apolipoprotein A-IV [K08760]
  117025069: LOW QUALITY PROTEIN: acyl-CoA wax alcohol acyltransferase 2-like [K11156; EC 2.3.1.75, 2.3.1.76]
  SCARB1 (117017646): scavenger receptor class B member 1 isoform X1 [K13885]
  117036047: pancreatic triacylglycerol lipase [K14073; EC 3.1.1.3]
  SLC5A6 (117033041): solute carrier family 5 (sodium-dependent multivitamin transporter), member 6 [K14386]
  APOB (117033413): apolipoprotein B-100 [K14462]
  FOLH1B (117031190): putative N-acetylated-alpha-linked acidic dipeptidase isoform X1 [K14592; EC 3.4.17.21]
  SLC19A1 (117033842): solute carrier family 19 (folate transporter), member 1 [K14609]
  SLC19A2 (117014996): solute carrier family 19 (thiamine transporter), member 2/3 [K14610]
  SLC19A3 (117026297): solute carrier family 19 (thiamine transporter), member 2/3 [K14610]
  SLC23A1 (117016642): solute carrier family 23 (nucleobase transporter), member 1 [K14611]
  117018351: solute carrier family 23 (nucleobase transporter), member 1 [K14611]
  SLC46A1 (117012834): MFS transporter, PCFT/HCP family, solute carrier family 46 (folate transporter), member 1 [K14613]
  CBLIF (117030911): gastric intrinsic factor [K14615]
  CUBN (117019093): LOW QUALITY PROTEIN: cubilin [K14616]
  LMBRD1 (117020484): LMBR1 domain-containing protein 1 [K14617]
  MMACHC (117026819): methylmalonic aciduria and homocystinuria type C protein isoform X1 [K14618; EC 1.16.1.6, 2.5.1.151]
  TCN2 (117017785): transcobalamin-2 [K14619]
  SLC52A3 (117016201): riboflavin transporter 2 [K14620]
  PLB1 (117033394): LOW QUALITY PROTEIN: phospholipase B1, membrane-associated [K14621; EC 3.1.1.4, 3.1.1.5]
  RBP2 (117037148): retinol binding protein 2 [K14622]
  AMN (117022835): protein amnionless isoform X1 [K18259]
